Pyruvate fermentation in Microbispora rosea

Class: Fermentation. Proteins placed by automatic annotation (unreviewed entries).

Sub-pathway: formate from pyruvate
Step 1 of 1: formate C-acetyltransferase (EC 2.3.1.54). Genes: SAMN05421833_11895 (A0A1N7EKI1)
  formate + acetyl-CoA = pyruvate + CoA [RHEA:11844]
